# Autophagy - other - Phocoena sinus (vaquita)
KEGG pathway psiu04136
Organism: Phocoena sinus (vaquita) (Eukaryotes > Animals > Mammals > Artiodactyla)
Derived from the reference map by orthology, which does not show that the pathway is active here.
Class: Cellular Processes > Transport and catabolism

## Interactions and regulation (reference wiring, genes placed by orthology)
Key: -> activation, -| inhibition, => induced expression, =| repressed expression, --- binding, -+- dissociation, ..> indirect effect, -/- lost interaction, ... state change.
RPTOR --- MTOR
MTOR --- MLST8
the complex of RPTOR + MTOR + MLST8 -| the complex of ULK2 + ATG13 + ATG101 (phosphorylation)
the complex of RPTOR + MTOR + MLST8 -> IGBP1
IGBP1 -> PPP2CB/PPP2CA
PPP2CB/PPP2CA -| the complex of ULK2 + ATG13 + ATG101 (dephosphorylation)
ULK2 -> ATG13
ATG13 --- ATG101
PIK3C3 -> 1-Phosphatidyl-D-myo-inositol (phosphorylation)
ATG10 -> ATG12
ATG5 --- ATG12
ATG16L1 --- the complex of ATG12 + ATG5
the complex of ATG16L1 + ATG12 + ATG5 -> GABARAPL2/GABARAP/GABARAPL1 (indirect effect)
the complex of ATG16L1 + ATG12 + ATG5 -> ATG3
ATG3 -> GABARAPL2/GABARAP/GABARAPL1
ATG4C group (ATG4C, ATG4A, ATG4D, ATG4B) -> GABARAPL2/GABARAP/GABARAPL1
ATG4C group -| the complex of GABARAPL2/GABARAP/GABARAPL1 + Phosphatidylethanolamine
ATG7 -> ATG12; GABARAPL2/GABARAP/GABARAPL1

## Genes
PIK3C3 (116738765): phosphatidylinositol 3-kinase catalytic subunit type 3 isoform X1 [K00914; EC 2.7.1.137]
PPP2CB (116746674): serine/threonine-protein phosphatase 2A catalytic subunit beta isoform [K04382; EC 3.1.3.16]
PPP2CA (116750919): serine/threonine-protein phosphatase 2A catalytic subunit alpha isoform [K04382; EC 3.1.3.16]
MTOR (116751184): serine/threonine-protein kinase mTOR isoform X1 [K07203; EC 2.7.11.1]
RPTOR (116745714): regulatory-associated protein of mTOR isoform X1 [K07204]
MLST8 (116740632): target of rapamycin complex subunit LST8 isoform X1 [K08266]
ULK2 (116745664): serine/threonine-protein kinase ULK2 isoform X1 [K08269; EC 2.7.11.1]
ATG13 (116757333): autophagy-related protein 13 [K08331]
PIK3R4 (116753061): phosphoinositide 3-kinase regulatory subunit 4 isoform X1 [K08333; EC 2.7.11.1]
BECN2 (116741937): beclin [K08334]
BECN1 (116745073): beclin [K08334]
ATG12 (116751157): ubiquitin-like protein ATG12 [K08336]
ATG7 (116761741): ubiquitin-like modifier-activating enzyme ATG7 [K08337]
ATG5 (116763497): autophagy-related protein 5 [K08339]
GABARAPL2 (116744355): GABA(A) receptor-associated protein [K08341]
GABARAP (116745232): GABA(A) receptor-associated protein [K08341]
GABARAPL1 (116760557): GABA(A) receptor-associated protein [K08341]
ATG4C (116739142): cysteine protease ATG4 [K08342; EC 3.4.22.-]
ATG4A (116747618): cysteine protease ATG4 [K08342; EC 3.4.22.-]
ATG4D (116751409): cysteine protease ATG4 [K08342; EC 3.4.22.-]
ATG4B (116756467): cysteine protease ATG4 [K08342; EC 3.4.22.-]
ATG3 (116753299): ubiquitin-like-conjugating enzyme ATG3 [K08343]
IGBP1 (116747352): immunoglobulin-binding protein 1 isoform X1 [K17606]
ATG10 (116751502): ubiquitin-like-conjugating enzyme ATG10 [K17888]
ATG16L1 (116756487): autophagy-related protein 16-1 [K17890]
ATG2B (116748987): autophagy-related protein 2 [K17906]
ATG2A (116758159): autophagy-related protein 2 [K17906]
ATG9A (116756313): autophagy-related protein 9 [K17907]
ATG9B (116759108): autophagy-related protein 9 [K17907]
WIPI2 (116739992): autophagy-related protein 18 [K17908]
WIPI1 (116746415): autophagy-related protein 18 [K17908]
ATG101 (116760959): autophagy-related protein 101 [K19730]
